Organism: Candidatus Midichloria mitochondrii IricVA, genome GCF_000219355.1 (Alphaproteobacteria); 9 of 9 orthologous groups of one pathway present.

- LpxA, Acyl-[acyl carrier protein]--UDP-N-acetylglucosamine O-acyltransferase (COG1043; EC 2.3.1.129): MIDI_RS04765 (WP_013951453.1, 246 aa)
  a (3R)-hydroxyacyl-[ACP] + UDP-N-acetyl-alpha-D-glucosamine = a UDP-3-O-[(3R)-3-hydroxyacyl]-N-acetyl-alpha-D-glucosamine + holo-[ACP]
- LpxC, UDP-3-O-acyl-N-acetylglucosamine deacetylase (COG0774; EC 3.5.1.108): MIDI_RS00875 (WP_041185609.1, 284 aa)
  a UDP-3-O-[(3R)-3-hydroxyacyl]-N-acetyl-alpha-D-glucosamine + H2O = a UDP-3-O-[(3R)-3-hydroxyacyl]-alpha-D-glucosamine + acetate
- LpxD, UDP-3-O-[3-hydroxymyristoyl] glucosamine N-acyltransferase (COG1044; EC 2.3.1.191): MIDI_RS07355 (WP_041185517.1, 348 aa)
  a UDP-3-O-[(3R)-3-hydroxyacyl]-alpha-D-glucosamine + a (3R)-hydroxyacyl-[ACP] = a UDP-2-N,3-O-bis[(3R)-3-hydroxyacyl]-alpha-D-glucosamine + holo-[ACP] + H(+)
- LpxB, Lipid A disaccharide synthetase (COG0763; EC 2.4.1.182): MIDI_RS03360 (WP_013951178.1, 398 aa)
  a lipid X + a UDP-2-N,3-O-bis[(3R)-3-hydroxyacyl]-alpha-D-glucosamine = a lipid A disaccharide + UDP + H(+)
- LpxK, Tetraacyldisaccharide-1-P 4'-kinase (Lipid A 4'-kinase) (COG1663; EC 2.7.1.130): MIDI_RS02445 (WP_160162212.1, 345 aa)
  a lipid A disaccharide + ATP = a lipid IVA + ADP + H(+)
- KdsA, 3-deoxy-D-manno-octulosonic acid (KDO) 8-phosphate synthase (COG2877; EC 2.5.1.55): MIDI_RS03350 (WP_013951176.1, 279 aa)
  D-arabinose 5-phosphate + phosphoenolpyruvate + H2O = 3-deoxy-alpha-D-manno-2-octulosonate-8-phosphate + phosphate
- KdsB, CMP-2-keto-3-deoxyoctulosonic acid synthetase (COG1212; EC 2.7.7.38): MIDI_RS03375 (WP_013951181.1, 240 aa)
  3-deoxy-alpha-D-manno-oct-2-ulosonate + CTP = CMP-3-deoxy-beta-D-manno-octulosonate + diphosphate
- KdtA, 3-deoxy-D-manno-octulosonic-acid transferase (COG1519; EC 2.4.99.12;EC 2.4.99.13): MIDI_RS09830 (WP_320408582.1, 348 aa)
  a lipid IVA + CMP-3-deoxy-beta-D-manno-octulosonate = an alpha-Kdo-(2->6)-lipid IVA + CMP + H(+); an alpha-Kdo-(2->6)-lipid IVA + CMP-3-deoxy-beta-D-manno-octulosonate = an alpha-Kdo-(2->4)-alpha-Kdo-(2->6)-lipid IVA + CMP + H(+)
- LpxP, Palmitoleoyl-ACP: Kdo2-lipid-IV acyltransferase (COG1560; EC 2.3.1.242): MIDI_RS05795 (WP_041185567.1, 259 aa)
  (9Z)-hexadecenoyl-[ACP] + alpha-Kdo-(2->4)-alpha-Kdo-(2->6)-lipid IVA (E. coli) = (9Z)-hexadecenoyl-(Kdo)2-lipid IVA (E. coli) + holo-[ACP]

Pathway or system: Lipid A biosynthesis.
